Pathogenic Escherichia coli infection - Scandinavium goeteborgense
KEGG pathway sgoe05130
Organism: Scandinavium goeteborgense (Prokaryotes > Bacteria > Enterobacteria > Scandinavium)
The steps and any description are KEGG's general ones. This genome's genes are matched to them by orthology.
Class: Human Diseases > Infectious disease: bacterial

Enteropathogenic E. coli (EPEC) and enterohemorrhagic E. coli (EHEC) are closely related pathogenic strains of Escherichia coli. The hallmark of EPEC/EHEC infections is induction of attaching and effacing (A/E) lesions that damage intestinal epithelial cells. The capacity to form A/E lesions is encoded mainly by the locus of enterocyte effacement (LEE) pathogenicity island. Tir, Map, EspF, EspG are known LEE-encoded effector proteins secreted via the type III secretion system, which is also LEE-encoded, into the host cell. EPEC and EHEC Tir's link the extracellular bacterium to the cell cytoskeleton. Map and EspF are involved in mitochondrion membrane permeabilization. EspG interacts with tubulins and stimulates microtubule destabilization. LEE-encoded adhesin or intimin (Eae) is exported via the general secretory pathway to the periplasm, where it is inserted into the outer membrane. In addition to Tir, two potential host cell-carried intimin receptors, beta1 integrin (ITGB1) and nucleolin (NCL), have so far been identified. The distinguishing feature of EHEC is the elaboration of Shiga-like toxin (Stx). Stx cleaves ribosomal RNA, thereby disrupting protein synthesis and killing the intoxicated epithelial or endothelial cells.

[Genes]
- gap (A8O29_009705): type I glyceraldehyde-3-phosphate dehydrogenase [K00134; EC 1.2.1.12]
- gap (A8O29_012225): type I glyceraldehyde-3-phosphate dehydrogenase [K00134; EC 1.2.1.12]
- gapA (A8O29_013770): glyceraldehyde-3-phosphate dehydrogenase [K00134; EC 1.2.1.12]
